EMBL GEMs Cellulophaga algicola DSM 14237: Nucleotides and nucleic acids
Organism: Cellulophaga algicola DSM 14237
4 reactions and 3 genes.
The model file names no subsystems; reactions are grouped by the subsystem or pathway that their identifiers have in BiGG, VMH, KEGG or MetaCyc, so a group may be only a fragment of its pathway.

- ATP + Deoxycytidine => ADP + DCMP + H+ in the cytosol. Deoxycytidine kinase (EC 2.7.1.145, 2.7.1.213, 2.7.1.74), encoded by WP_013550928.1.
- ATP + Deoxyinosine => ADP + DIMP in the cytosol. Deoxyinosine kinase, encoded by WP_013550890.1.
- ATP + 2-(Formamido)-N1-(5-phospho-D-ribosyl)acetamidine => ADP + 5-amino-1-(5-phospho-D-ribosyl)imidazole + H+ + Phosphate in the cytosol. Phosphoribosylaminoimidazole synthetase (EC 6.3.3.1), encoded by WP_013549241.1.
- 2 H2O + O2 + Urate => Allantoin + CO2 + Hydrogen peroxide in the cytosol. Uricase (EC 1.7.3.3), no gene assigned.

Genes: WP_013550928.1, WP_013550890.1, WP_013549241.1